Organism: Elysia chlorotica. Proteins placed by automatic annotation (unreviewed entries).

Other members. Genes: EGW08_001410 (A0A3S1I266)

Pathway: fatty acid metabolism (lipid metabolism) in Elysia chlorotica.
